L-methionine biosynthesis via de novo pathway in Deinococcus psychrotolerans

Class: Amino-acid biosynthesis. Proteins placed by automatic annotation (unreviewed entries).

Sub-pathway: L-homoserine from L-aspartate
Step 1 of 3: aspartate kinase (EC 2.7.2.4). Genes: EHF33_02690 (A0A3G8YQ31)
  L-aspartate + ATP = 4-phospho-L-aspartate + ADP [RHEA:23776]
Step 2 of 3: aspartate-semialdehyde dehydrogenase (EC 1.2.1.11). Genes: asd (EHF33_01010, A0A3G8Y804)
  L-aspartate 4-semialdehyde + phosphate + NADP(+) = 4-phospho-L-aspartate + NADPH + H(+) [RHEA:24284]

Sub-pathway: L-methionine from L-homocysteine (MetH route)
Step 1 of 1: methionine synthase (EC 2.1.1.13). Genes: EHF33_06610 (A0A3G8YBZ7)
  (6S)-5-methyl-5,6,7,8-tetrahydrofolate + L-homocysteine = (6S)-5,6,7,8-tetrahydrofolate + L-methionine [RHEA:11172]

Sub-pathway: O-acetyl-L-homoserine from L-homoserine
Step 1 of 1: homoserine O-acetyltransferase (EC 2.3.1.31). Genes: metXA (EHF33_02870, A0A3G8YA68)
  L-homoserine + acetyl-CoA = O-acetyl-L-homoserine + CoA [RHEA:13701]

Not placed at a step:
Other members. Genes: EHF33_01520 (A0A3G8YFQ9)
